L-isoleucine biosynthesis in Nonomuraea phyllanthi

Class: Amino-acid biosynthesis. Proteins placed by automatic annotation (unreviewed entries).

Sub-pathway: 2-oxobutanoate from pyruvate
Step 1 of 3: (R)-citramalate synthase (EC 2.3.3.21). Genes: FH608_020820 (A0A5C4WF35)
  pyruvate + acetyl-CoA + H2O = (3R)-citramalate + CoA + H(+) [RHEA:19045]

Sub-pathway: L-isoleucine from 2-oxobutanoate
Step 1 of 4: acetolactate synthase (EC 2.2.1.6). Genes: FH608_020965 (A0A5C4WF66), ilvN (FH608_020960, A0A5C4WFQ3)
  2 pyruvate + H(+) = (2S)-2-acetolactate + CO2 [RHEA:25249]
Step 2 of 4: ketol-acid reductoisomerase (NADP(+)) (EC 1.1.1.86); ketol-acid reductoisomerase [NAD(P)(+)] (EC 1.1.1.383). Genes: ilvC (FH608_020955, A0A5C4WFF7)
  (2R)-2,3-dihydroxy-3-methylbutanoate + NADP(+) = (2S)-2-acetolactate + NADPH + H(+) [RHEA:22068]
  (2R,3R)-2,3-dihydroxy-3-methylpentanoate + NADP(+) = (S)-2-ethyl-2-hydroxy-3-oxobutanoate + NADPH + H(+) [RHEA:13493]
Step 3 of 4: dihydroxy-acid dehydratase (EC 4.2.1.9). Genes: ilvD (FH608_032680, A0A5C4VZH8), ilvD (FH608_019465, A0A5C4WF58)
  (2R,3R)-2,3-dihydroxy-3-methylpentanoate = (S)-3-methyl-2-oxopentanoate + H2O [RHEA:27694]
  (2R)-2,3-dihydroxy-3-methylbutanoate = 3-methyl-2-oxobutanoate + H2O [RHEA:24809]
Step 4 of 4: branched-chain-amino-acid transaminase (EC 2.6.1.42). Genes: FH608_020835 (A0A5C4WF28)
  L-valine + 2-oxoglutarate = 3-methyl-2-oxobutanoate + L-glutamate [RHEA:24813]
  L-leucine + 2-oxoglutarate = 4-methyl-2-oxopentanoate + L-glutamate [RHEA:18321]
  L-isoleucine + 2-oxoglutarate = (S)-3-methyl-2-oxopentanoate + L-glutamate [RHEA:24801]

Not placed at a step:
Other members. Genes: FH608_048905 (A0A5C4UYI7)
